Organism: Sterrhoptilus dennistouni. Proteins placed by automatic annotation (unreviewed entries).

Sub-pathway: UDP-alpha-D-xylose from UDP-alpha-D-glucuronate
Step 1 of 1: UDP-glucuronate decarboxylase (EC 4.1.1.35). Genes: Uxs1 (STEDEN_R12805, A0A7K9RZP9)
  UDP-alpha-D-glucuronate + H(+) = UDP-alpha-D-xylose + CO2 [RHEA:23916]

Pathway: UDP-alpha-D-xylose biosynthesis (nucleotide-sugar biosynthesis) in Sterrhoptilus dennistouni.
